Pathway: D-Amino acid metabolism - Bradyrhizobium sediminis
KEGG pathway bsei00470
Organism: Bradyrhizobium sediminis (Prokaryotes > Bacteria > Alphaproteobacteria > Bradyrhizobium)
Projected from a reference pathway through KEGG orthologs, so not all of it need apply to this organism.
Only part of this genome's gene assignments is listed here.
Class: Metabolism > Metabolism of other amino acids

Reactions
* D-Ornithine <=> 5-Amino-2-oxopentanoic acid. D-Ornithine + 2-Oxo acid <=> 5-Amino-2-oxopentanoic acid + D-Amino acid (R02459, EC 2.6.1.21). Catalysed by D-alanine transaminase: KMZ68_22380.
* D-Arginine <=> 5-Guanidino-2-oxopentanoate. D-Arginine + 2-Oxo acid <=> 5-Guanidino-2-oxopentanoate + D-Amino acid (R02924, EC 2.6.1.21). Catalysed by D-alanine transaminase: KMZ68_22380.
* L-Alanine <=> D-Alanine (R00401, EC 5.1.1.1). Catalysed by alanine racemase: alr (KMZ68_11915).
* D-Alanine <=> Pyruvate. D-Alanine + 2-Oxoglutarate <=> Pyruvate + D-Glutamate (R01148, EC 2.6.1.21). Catalysed by D-alanine transaminase: KMZ68_22380.
* D-Alanine => D-Alanyl-D-alanine. ATP + 2 D-Alanine <=> ADP + Orthophosphate + D-Alanyl-D-alanine (R01150, EC 6.3.2.4). Catalysed by D-alanine-D-alanine ligase: KMZ68_20930.
* D-Alanine <=> Pyruvate. D-Amino acid + Pyruvate <=> 2-Oxo acid + D-Alanine (R01344, EC 2.6.1.21). Catalysed by D-alanine transaminase: KMZ68_22380.
* D-Glutamine => D-Glutamate. D-Glutamine + H2O <=> D-Glutamate + Ammonia (R01579, EC 3.5.1.2). Catalysed by glutaminase: glsA (KMZ68_14680); phosphoribosylformylglycinamidine synthase subunit PurQ / glutaminase: purQ (KMZ68_17845).
* L-Glutamate <=> D-Glutamate (R00260, EC 5.1.1.3). Catalysed by glutamate racemase: murI (KMZ68_17675).
* D-Phenylalanine => Phenylpyruvate. D-Phenylalanine + H2O + Quinone <=> Phenylpyruvate + Ammonia + Hydroquinone (R01374, EC 1.4.5.1). Catalysed by D-amino-acid dehydrogenase: KMZ68_10485.
* D-Phenylalanine <=> Phenylpyruvate. D-Phenylalanine + 2-Oxoglutarate <=> Phenylpyruvate + D-Glutamate (R01582, EC 2.6.1.21). Catalysed by D-alanine transaminase: KMZ68_22380.
* LL-2,6-Diaminoheptanedioate <=> meso-2,6-Diaminoheptanedioate (R02735, EC 5.1.1.7). Catalysed by diaminopimelate epimerase: dapF (KMZ68_01770).
* meso-2,6-Diaminoheptanedioate => L-Lysine. meso-2,6-Diaminoheptanedioate <=> L-Lysine + CO2 (R00451, EC 4.1.1.20). Catalysed by diaminopimelate decarboxylase: lysA (KMZ68_04610).
* D-Lysine => 6-Amino-2-oxohexanoate. D-Lysine + 2-Oxo acid <=> 6-Amino-2-oxohexanoate + D-Amino acid (R02851, EC 2.6.1.21). Catalysed by D-alanine transaminase: KMZ68_22380.
